One subsystem of AGORA2 Bacillus kwashiorkori SIT6, a genome-scale metabolic model of Bacillus kwashiorkori SIT6, version 2.01: 14 reactions and 11 genes.

- Glyceraldehyde 3-phosphate + H+ + Pyruvate => CO2 + 1-deoxy-D-xylulose 5-phosphate in the cytosol. 1-deoxy-D-xylulose 5-phosphate synthase (EC 4.1.3.37), encoded by BN1242_RS11465. MetaNetX MNXR55306.
- 1-deoxy-D-xylulose 5-phosphate + H+ + NADPH <=> 2-C-methyl-D-erythritol 4-phosphate + NADP+ in the cytosol. 1-deoxy-D-xylulose reductoisomerase, reversible (EC 1.1.1.267), no gene assigned. MetaNetX MNXR1818.
- 2-C-methyl-D-erythritol 4-phosphate + CTP + H+ => 4-(cytidine 5-diphospho)-2-C-methyl-D-erythritol + Diphosphate in the cytosol. 2-C-methyl-D-erythritol 4-phosphate cytidylyltransferase (EC 2.7.7.60), encoded by BN1242_RS04130 or BN1242_RS00045. MetaNetX MNXR69431.
- 4-(cytidine 5-diphospho)-2-C-methyl-D-erythritol + ATP => 2-phospho-4-(cytidine 5-diphospho)-2-C-methyl-D-erythritol + ADP + H+ in the cytosol. 4-(cytidine 5-diphospho)-2-C-methyl-D-erythritol kinase (EC 2.7.1.148), encoded by BN1242_RS00900. MetaNetX MNXR1102.
- 2-phospho-4-(cytidine 5-diphospho)-2-C-methyl-D-erythritol => 2-C-methyl-D-erythritol 2,4-cyclodiphosphate + CMP in the cytosol. 2-C-methyl-D-erythritol 2,4-cyclodiphosphate synthase (EC 4.6.1.12), encoded by BN1242_RS00050. MetaNetX MNXR3474.
- 2-C-methyl-D-erythritol 2,4-cyclodiphosphate + NADH => 1-hydroxy-2-methyl-2-(E)-butenyl 4-diphosphate + H2O + NAD+ in the cytosol. 2C-methyl-D-erythritol 2,4 cyclodiphosphate dehydratase (EC 1.17.7.1), encoded by BN1242_RS11100. MetaNetX MNXR55700.
- 1-hydroxy-2-methyl-2-(E)-butenyl 4-diphosphate + H+ + NADH => Dimethylallyl diphosphate + H2O + NAD+ in the cytosol. 1-hydroxy-2-methyl-2-(E)-butenyl 4-diphosphate reductase (dmpp) (EC 1.17.1.2), encoded by BN1242_RS11055. MetaNetX MNXR68731.
- 1-hydroxy-2-methyl-2-(E)-butenyl 4-diphosphate + H+ + NADPH <=> Dimethylallyl diphosphate + H2O + NADP+ in the cytosol. 4-hydroxy-3-methylbut-2-enyl diphosphate reductase (NADP), reversible (EC 1.17.1.2), encoded by BN1242_RS11055. MetaNetX MNXR71767.
- 1-hydroxy-2-methyl-2-(E)-butenyl 4-diphosphate + H+ + NADH => H2O + Isopentenyl diphosphate + NAD+ in the cytosol. 1-hydroxy-2-methyl-2-(E)-butenyl 4-diphosphate reductase (ipdp) (EC 1.17.1.2), encoded by BN1242_RS11055. MetaNetX MNXR55660.
- 2-trans,6-trans,10-trans-geranylgeranyl diphosphate(3-) + Isopentenyl diphosphate => all-trans-Pentaprenyl diphosphate + Diphosphate in the cytosol. geranylgeranyltranstransferase (EC 2.5.1.81), encoded by (BN1242_RS12030 or BN1242_RS07505) or (BN1242_RS07500 or BN1242_RS12020). MetaNetX MNXR71442.
- Isopentenyl diphosphate + all-trans-Pentaprenyl diphosphate => all-trans-Hexaprenyl diphosphate + Diphosphate in the cytosol. trans-pentaprenyltranstransferase (EC 2.5.1.90), encoded by (BN1242_RS07505 or BN1242_RS12030) or (BN1242_RS07500 or BN1242_RS12020). MetaNetX MNXR74519.
- all-trans-Hexaprenyl diphosphate + Isopentenyl diphosphate => all-trans-Heptaprenyl diphosphate + Diphosphate in the cytosol. trans-hexaprenyltranstransferase (EC 2.5.1.30), encoded by (BN1242_RS12020 or BN1242_RS07500) and (BN1242_RS07505 or BN1242_RS12030). MetaNetX MNXR69238.
- all-trans-Heptaprenyl diphosphate + Isopentenyl diphosphate => all-trans-Octaprenyl diphosphate + Diphosphate in the cytosol. all-trans-Heptaprenyltransferase (EC 2.5.1.90), no gene assigned. MetaNetX MNXR74518.
- 1-hydroxy-2-methyl-2-(E)-butenyl 4-diphosphate + H+ + NADPH => H2O + Isopentenyl diphosphate + NADP+ in the cytosol. isopentenyl-diphosphateNAD(P)+ oxidoreductase (EC 1.17.1.2), encoded by BN1242_RS11055. MetaNetX MNXR57060.

Genes: BN1242_RS00900, BN1242_RS11055, BN1242_RS11465, BN1242_RS12030, BN1242_RS07505, BN1242_RS07500, BN1242_RS12020, BN1242_RS11100, BN1242_RS00050, BN1242_RS04130, BN1242_RS00045

Subsystem: Terpenoid backbone biosynthesis